A KEGG organism pathway
Organism: Parabacteroides absconsus (Prokaryotes > Bacteria > Bacteroidota > Parabacteroides)
Derived from the reference map by orthology, which does not show that the pathway is active here.
Only part of this genome's gene assignments is listed here.

[Reactions]
- L-Tyrosine => L-Tyrosyl-tRNA(Tyr). ATP + L-Tyrosine + tRNA(Tyr) <=> AMP + Diphosphate + L-Tyrosyl-tRNA(Tyr) (R02918, EC 6.1.1.1). Catalysed by tyrosyl-tRNA synthetase: tyrS (NEE14_011210).
- L-Alanine => L-Alanyl-tRNA. ATP + L-Alanine + tRNA(Ala) <=> AMP + Diphosphate + L-Alanyl-tRNA (R03038, EC 6.1.1.7). Catalysed by alanyl-tRNA synthetase: alaS (NEE14_013175).
- L-Arginine => L-Arginyl-tRNA(Arg). ATP + L-Arginine + tRNA(Arg) <=> AMP + Diphosphate + L-Arginyl-tRNA(Arg) (R03646, EC 6.1.1.19). Catalysed by arginyl-tRNA synthetase: argS (NEE14_013560).
- L-Asparagine => L-Asparaginyl-tRNA(Asn). ATP + L-Asparagine + tRNA(Asn) <=> AMP + Diphosphate + L-Asparaginyl-tRNA(Asn) (R03648, EC 6.1.1.22). Catalysed by asparaginyl-tRNA synthetase: asnS (NEE14_008885).
- L-Cysteine => L-Cysteinyl-tRNA(Cys). ATP + L-Cysteine + tRNA(Cys) <=> AMP + Diphosphate + L-Cysteinyl-tRNA(Cys) (R03650, EC 6.1.1.16). Catalysed by cysteinyl-tRNA synthetase: cysS (NEE14_010950).
- L-Glutamine => Glutaminyl-tRNA. ATP + L-Glutamine + tRNA(Gln) <=> AMP + Diphosphate + Glutaminyl-tRNA (R03652, EC 6.1.1.18). Catalysed by glutaminyl-tRNA synthetase: NEE14_006805.
- Glycine => Glycyl-tRNA(Gly). ATP + Glycine + tRNA(Gly) <=> AMP + Diphosphate + Glycyl-tRNA(Gly) (R03654, EC 6.1.1.14). Catalysed by glycyl-tRNA synthetase: NEE14_011120.
- L-Histidine => L-Histidyl-tRNA(His). ATP + L-Histidine + tRNA(His) <=> AMP + Diphosphate + L-Histidyl-tRNA(His) (R03655, EC 6.1.1.21). Catalysed by histidyl-tRNA synthetase: hisS (NEE14_008560).
- L-Isoleucine => L-Isoleucyl-tRNA(Ile). ATP + L-Isoleucine + tRNA(Ile) <=> AMP + Diphosphate + L-Isoleucyl-tRNA(Ile) (R03656, EC 6.1.1.5). Catalysed by isoleucyl-tRNA synthetase: ileS (NEE14_005715).
- L-Leucine => L-Leucyl-tRNA. ATP + L-Leucine + tRNA(Leu) <=> AMP + Diphosphate + L-Leucyl-tRNA (R03657, EC 6.1.1.4). Catalysed by leucyl-tRNA synthetase: leuS (NEE14_012095).
- L-Lysine => L-Lysyl-tRNA. ATP + L-Lysine + tRNA(Lys) <=> AMP + Diphosphate + L-Lysyl-tRNA (R03658, EC 6.1.1.6). Catalysed by lysyl-tRNA synthetase, class II: lysS (NEE14_000355).
- L-Methionine => L-Methionyl-tRNA. ATP + L-Methionine + tRNA(Met) <=> AMP + Diphosphate + L-Methionyl-tRNA (R03659, EC 6.1.1.10). Catalysed by methionyl-tRNA synthetase: metG (NEE14_012960).
- L-Methionyl-tRNA + 10-Formyltetrahydrofolate <=> Tetrahydrofolate + N-Formylmethionyl-tRNA (R03940, EC 2.1.2.9). Catalysed by methionyl-tRNA formyltransferase: fmt (NEE14_000870).
- L-Phenylalanine => L-Phenylalanyl-tRNA(Phe). ATP + L-Phenylalanine + tRNA(Phe) <=> AMP + Diphosphate + L-Phenylalanyl-tRNA(Phe) (R03660, EC 6.1.1.20). Catalysed by phenylalanyl-tRNA synthetase alpha chain: pheS (NEE14_000610); phenylalanyl-tRNA synthetase beta chain: pheT (NEE14_002380).
- L-Proline => L-Prolyl-tRNA(Pro). ATP + L-Proline + tRNA(Pro) <=> AMP + Diphosphate + L-Prolyl-tRNA(Pro) (R03661, EC 6.1.1.15). Catalysed by prolyl-tRNA synthetase: proS (NEE14_004835).
- L-Serine => L-Seryl-tRNA(Ser). ATP + L-Serine + tRNA(Ser) <=> AMP + Diphosphate + L-Seryl-tRNA(Ser) (R03662, EC 6.1.1.11). Catalysed by seryl-tRNA synthetase: serS (NEE14_005650).
- L-Threonine => L-Threonyl-tRNA(Thr). ATP + L-Threonine + tRNA(Thr) <=> AMP + Diphosphate + L-Threonyl-tRNA(Thr) (R03663, EC 6.1.1.3). Catalysed by threonyl-tRNA synthetase: thrS (NEE14_001675).
- L-Tryptophan => L-Tryptophanyl-tRNA(Trp). ATP + L-Tryptophan + tRNA(Trp) <=> AMP + Diphosphate + L-Tryptophanyl-tRNA(Trp) (R03664, EC 6.1.1.2). Catalysed by tryptophanyl-tRNA synthetase: trpS (NEE14_008970).
- L-Aspartate => L-Aspartyl-tRNA(Asp). tRNA(Asp) + L-Aspartate + ATP <=> L-Aspartyl-tRNA(Asp) + Diphosphate + AMP (R05577, EC 6.1.1.12). Catalysed by aspartyl-tRNA synthetase: aspS (NEE14_003440).
- L-Glutamate => L-Glutamyl-tRNA(Glu). tRNA(Glu) + L-Glutamate + ATP <=> L-Glutamyl-tRNA(Glu) + Diphosphate + AMP (R05578, EC 6.1.1.17). Catalysed by glutamyl-tRNA synthetase: gltX (NEE14_008455).
- L-Serine => L-Seryl-tRNA(Sec). ATP + L-Serine + tRNA(Sec) <=> AMP + Diphosphate + L-Seryl-tRNA(Sec) (R08218, EC 6.1.1.11). Catalysed by seryl-tRNA synthetase: serS.

[Other genes on the map]
- NEE14_009975: tRNA-Asn [K14220]
- NEE14_009980: tRNA-Asn [K14220]
- NEE14_015020: tRNA-Asp [K14221]
- NEE14_005360: tRNA-Cys [K14222]
- NEE14_005230: tRNA-Phe [K14231]
- NEE14_003530: tRNA-Tyr [K14236]
- NEE14_003540: tRNA-Tyr [K14236]
- NEE14_008055: tRNA-Tyr [K14236]

The pathway described above: Aminoacyl-tRNA biosynthesis - Parabacteroides absconsus
KEGG pathway pabc00970
Class: Genetic Information Processing > Translation
